A KEGG organism pathway
Organism: Bos indicus (zebu cattle) (Eukaryotes > Animals > Mammals > Artiodactyla)
The steps and any description are KEGG's general ones. This genome's genes are matched to them by orthology.

Reaction sequence 1
1) sn-Glycerol 3-phosphate => 1-Acyl-sn-glycerol 3-phosphate. sn-Glycerol 3-phosphate + Acyl-CoA <=> 1-Acyl-sn-glycerol 3-phosphate + CoA (R00851, EC 2.3.1.15). Catalysed by glycerol-3-phosphate O-acyltransferase 1/2: GPAM (109552997), GPAT2 (109565735); glycerol-3-phosphate O-acyltransferase 3/4: GPAT4 (109553450), GPAT3 (109560645).
2) 1-Acyl-sn-glycerol 3-phosphate => Phosphatidate. Phosphatidate + CoA <=> 1-Acyl-sn-glycerol 3-phosphate + Acyl-CoA (R02241, EC 2.3.1.51). Catalysed by lysophosphatidate acyltransferase: AGPAT2 (109566592), AGPAT1 (109576853); lysocardiolipin and lysophospholipid acyltransferase: LCLAT1 (109566255); lysophospholipid acyltransferase 1/2: MBOAT2 (109566408), MBOAT1 (109577338); lysophosphatidic acid acyltransferase / lysophosphatidylinositol acyltransferase: AGPAT4 (109564100); lysophosphatidiate acyltransferase: AGPAT5 (109553276).
3) Phosphatidate => 1,2-Diacyl-sn-glycerol. Phosphatidate + H2O <=> 1,2-Diacyl-sn-glycerol + Orthophosphate (R02239, EC 3.1.3.4). Catalysed by phospholipid phosphatase: PLPP3 (109556245), PLPP2 (109561957), PLPP1 (109574777); phosphatidate phosphatase LPIN: LPIN1 (109566377), LPIN3 (109567456), LPIN2 (109577824); diacylglycerol diphosphate phosphatase / phosphatidate phosphatase: PLPP5 (109553302), PLPP4 (109579061).
4) 1,2-Diacyl-sn-glycerol => Triacylglycerol. Triacylglycerol + CoA <=> 1,2-Diacyl-sn-glycerol + Acyl-CoA (R02251, EC 2.3.1.20). Catalysed by diacylglycerol O-acyltransferase 2: DGAT2 (109569733); 2-acylglycerol O-acyltransferase 3: 109578860.

Reaction sequence 2
1) Triacylglycerol => 1,2-Diacyl-sn-glycerol. Triacylglycerol + H2O <=> 1,2-Diacyl-sn-glycerol + Fatty acid (R02250, EC 3.1.1.3). Catalysed by bile salt-stimulated lipase: CEL (109566574); pancreatic triacylglycerol lipase: 109579071; pancreatic lipase-related protein 1: 109579025; pancreatic lipase-related protein 2: 109553231; pancreatic lipase-related protein 3: PNLIPRP3 (109579023); gastric triacylglycerol lipase: LIPF (109579092); hepatic triacylglycerol lipase: LIPC (109564358); endothelial lipase: LIPG (109577921).
2) 1,2-Diacyl-sn-glycerol => 1-Acylglycerol. 1,2-Diacyl-sn-glycerol + H2O <=> 1-Acylglycerol + Fatty acid (R02687, EC 3.1.1.3). Catalysed by bile salt-stimulated lipase: CEL; pancreatic triacylglycerol lipase: 109579071; pancreatic lipase-related protein 1: 109579025; pancreatic lipase-related protein 2: 109553231; pancreatic lipase-related protein 3: PNLIPRP3; gastric triacylglycerol lipase: LIPF; hepatic triacylglycerol lipase: LIPC; endothelial lipase: LIPG.
3) 1-Acylglycerol => Glycerol. 1-Acylglycerol + H2O <=> Glycerol + Fatty acid (R01351, EC 3.1.1.23). Catalysed by acylglycerol lipase: MGLL (109576149); abhydrolase domain-containing protein 16A: ABHD16A (109577262).

Further reactions
Glycerol => sn-Glycerol 3-phosphate. ATP + Glycerol <=> ADP + sn-Glycerol 3-phosphate (R00847, EC 2.7.1.30). Catalysed by glycerol kinase: GK2 (109560182), 109571259.
1-Acylglycerol => 1-Acyl-sn-glycerol 3-phosphate. ATP + 1-Acylglycerol <=> ADP + 1-Acyl-sn-glycerol 3-phosphate (R02757, EC 2.7.1.94). Catalysed by acylglycerol kinase: AGK (109557702).
1-Acylglycerol => 1,2-Diacyl-sn-glycerol. Acyl-CoA + 1-Acylglycerol <=> CoA + 1,2-Diacyl-sn-glycerol (R03755, EC 2.3.1.22). Catalysed by 2-acylglycerol O-acyltransferase 3: 109578860; 2-acylglycerol O-acyltransferase 2: 109569032, 109569294, 109569305; 2-acylglycerol O-acyltransferase 1: MOGAT1 (109571263); DGAT1/2-independent enzyme synthesizing storage lipids: TMEM68 (109568466).
1,2-Diacyl-sn-glycerol => Phosphatidate. ATP + 1,2-Diacyl-sn-glycerol <=> ADP + Phosphatidate (R02240, EC 2.7.1.107). Catalysed by diacylglycerol kinase (ATP): DGKK (109554875), DGKD (109556547), DGKG (109557141), DGKB (109557265), DGKI (109557675), DGKA (109559384), DGKQ (109560705), DGKH (109566674), DGKE (109573863).
Digalactosyl-diacylglycerol => 1,2-Diacyl-3-beta-D-galactosyl-sn-glycerol. Digalactosyl-diacylglycerol + H2O <=> 1,2-Diacyl-3-beta-D-galactosyl-sn-glycerol + D-Galactose (R04470, EC 3.2.1.22). Catalysed by alpha-galactosidase: GLA (109555255).
Triacylglycerol => Fatty acid + 1,2-Diacyl-sn-glycerol. Glycerol + Fatty acid <=> Triacylglycerol (R01350, EC 3.1.1.34). Catalysed by lipoprotein lipase: LPL (109563092).
1-Acylglycerol => 1,2-Diacyl-sn-glycerol. 2,3-Dehydroacyl-CoA + 1-Acylglycerol <=> CoA + 1,2-Diacyl-sn-glycerol (R03756, EC 2.3.1.22). Catalysed by 2-acylglycerol O-acyltransferase 3: 109578860; 2-acylglycerol O-acyltransferase 2: 109569032, 109569294, 109569305; 2-acylglycerol O-acyltransferase 1: MOGAT1; DGAT1/2-independent enzyme synthesizing storage lipids: TMEM68.
Glycerone => Glycerone phosphate. ATP + Glycerone <=> ADP + Glycerone phosphate (R01011, EC 2.7.1.29). Catalysed by triose/dihydroxyacetone kinase / FAD-AMP lyase (cyclizing): TKFC (109554276).
Glycerol <=> D-Glyceraldehyde. Glycerol + NAD+ <=> D-Glyceraldehyde + NADH + H+ (R01036, EC 1.1.1.21). Catalysed by aldehyde reductase: AKR1B1 (109557651), AKR1B10 (109557652).
D-Glyceraldehyde <=> D-Glycerate. D-Glyceraldehyde + NAD+ + H2O <=> D-Glycerate + NADH + H+ (R01752, EC 1.2.1.3). Catalysed by aldehyde dehydrogenase (NAD+): ALDH1B1 (109563056), ALDH2 (109571183), ALDH3A2 (109573685); aldehyde dehydrogenase family 9 member A1: ALDH9A1 (109577815); aldehyde dehydrogenase family 7 member A1: ALDH7A1 (109561847).
D-Glycerate => 2-Phospho-D-glycerate. D-Glycerate + ATP <=> 2-Phospho-D-glycerate + ADP (R08572, EC 2.7.1.165). Catalysed by glycerate 2-kinase: GLYCTK (109576406).
Glycerol <=> D-Glyceraldehyde. Glycerol + NADP+ <=> D-Glyceraldehyde + NADPH + H+ (R01041, EC 1.1.1.2, 1.1.1.21). Catalysed by alcohol dehydrogenase (NADP+): AKR1A1 (109556353); aldehyde reductase: AKR1B1, AKR1B10.

Name of this pathway: Glycerolipid metabolism - Bos indicus (zebu cattle)
KEGG pathway biu00561
Class: Metabolism > Lipid metabolism

Modules complete in this genome
Acylglycerol degradation (M00098)
Triacylglycerol biosynthesis (M00089)
